Transport, extracellular in Paenibacillus fonticola DSM 21315
Subsystem of EMBL GEMs Paenibacillus fonticola DSM 21315, a genome-scale metabolic model of Paenibacillus fonticola DSM 21315. It holds 34 reactions and 22 genes.
The model file names no subsystems; reactions are grouped by the subsystem or pathway that their identifiers have in BiGG, VMH, KEGG or MetaCyc, so a group may be only a fragment of its pathway.

1. 4 aminobutyrate reversible transport in via proton symport (ABUTt2r)
   4-Aminobutanoate [extracellular space] + H+ [extracellular space] <=> 4-Aminobutanoate [cytosol] + H+ [cytosol]
   Genes: WP_019637845.1

2. Acetaldehyde reversible transport (ACALDt)
   Acetaldehyde [extracellular space] <=> Acetaldehyde [cytosol]
   Genes: none (spontaneous)

3. N-acetylneuraminate proton symport (ACNAMt2)
   N-Acetylneuraminate [extracellular space] + H+ [extracellular space] => N-Acetylneuraminate [cytosol] + H+ [cytosol]
   Genes: WP_019636483.1

4. D arabinose reversible transport (ARAB_Dt)
   D Arabinose [extracellular space] <=> D Arabinose [cytosol]

5. L arganine reversible transport via proton symport (ARGt2r)
   L-Arginine [extracellular space] + H+ [extracellular space] => L-Arginine [cytosol] + H+ [cytosol]
   Genes: WP_051107737.1

6. Benzoate transport (diffusion) (BZt)
   Benzoate [extracellular space] <=> Benzoate [cytosol]
   Genes: none (spontaneous)

7. Lysine/Cadaverine antiporter (CADVt)
   1,5-Diaminopentane [cytosol] + H+ [extracellular space] + L-Lysine [extracellular space] => H+ [cytosol] + L-Lysine [cytosol] + 1,5-Diaminopentane [extracellular space]

8. Choline transport via proton symport (CHLt2)
   Choline [extracellular space] + H+ [extracellular space] <=> Choline [cytosol] + H+ [cytosol]

9. CO2 transporter via diffusion (CO2t)
   CO2 [extracellular space] <=> CO2 [cytosol]
   Genes: none (spontaneous)

10. Deoxycytidine transport in via proton symport (DCYTt2)
   Deoxycytidine [extracellular space] + H+ [extracellular space] => Deoxycytidine [cytosol] + H+ [cytosol]
   Genes: WP_019640709.1

11. Deoxyribose transport via ABC system (DRIBabc)
   ATP [cytosol] + H2O [cytosol] + Deoxyribose [extracellular space] => ADP [cytosol] + H+ [cytosol] + Phosphate [cytosol] + Deoxyribose [cytosol]

12. Ethanolamine transport via diffusion  extracellular (ETHAt)
   Ethanolamine [extracellular space] <=> Ethanolamine [cytosol]

13. L-fucose transport via proton symport (FUCt)
   L-Fucose [extracellular space] + H+ [extracellular space] <=> L-Fucose [cytosol] + H+ [cytosol]

14. Fumarate transport via proton symport (3 H) (FUMt2_3)
   Fumarate [extracellular space] + 3 H+ [extracellular space] => Fumarate [cytosol] + 3 H+ [cytosol]
   Genes: WP_019636594.1

15. D-glucose transport in via proton symport (GLCt2)
   D-Glucose [extracellular space] + H+ [extracellular space] => D-Glucose [cytosol] + H+ [cytosol]
   Genes: WP_019638695.1

16. Glycolate transport via proton symport, reversible (GLYCLTt2r)
   Glycolate [extracellular space] + H+ [extracellular space] <=> Glycolate [cytosol] + H+ [cytosol]

17. Glycine reversible transport via proton symport (GLYt2r)
   Glycine [extracellular space] + H+ [extracellular space] <=> Glycine [cytosol] + H+ [cytosol]
   Genes: WP_019637845.1

18. Guanine reversible transport via proton symport (GUAt2r)
   Guanine [extracellular space] + H+ [extracellular space] => Guanine [cytosol] + H+ [cytosol]
   Genes: WP_019635141.1

19. H2O transport via diffusion (H2Ot)
   H2O [extracellular space] <=> H2O [cytosol]
   Genes: none (spontaneous)

20. H2St
   Hydrogen sulfide [extracellular space] <=> Hydrogen sulfide [cytosol]
   Genes: none (spontaneous)

21. Hypoxanthine reversible transport via proton symport (HXANt2r)
   H+ [extracellular space] + Hypoxanthine [extracellular space] => H+ [cytosol] + Hypoxanthine [cytosol]
   Genes: WP_019635141.1

22. Potassium reversible transport  via proton symport (Kt2r)
   H+ [extracellular space] + Potassium [extracellular space] => H+ [cytosol] + Potassium [cytosol]
   Genes: WP_019635849.1 or (WP_019635849.1 and WP_026342046.1)

23. D mannose transport in via proton symport (MANt2)
   H+ [extracellular space] + D-Mannose [extracellular space] => H+ [cytosol] + D-Mannose [cytosol]
   Genes: WP_019638695.1

24. Sodium proton antiporter  HNA is 11 (NAt3_1)
   Sodium [cytosol] + H+ [extracellular space] => H+ [cytosol] + Sodium [extracellular space]
   Genes: WP_019635829.1 or WP_019635830.1 or WP_019635831.1 or WP_019635832.1 or WP_019638186.1 or WP_019638187.1 or WP_019638191.1 or WP_019639822.1

25. Ammonia reversible transport (NH4t)
   Ammonium [extracellular space] <=> Ammonium [cytosol]
   Genes: WP_019635345.1 (can also be spontaneous)

26. O2 transport  diffusion (O2t)
   O2 [extracellular space] <=> O2 [cytosol]
   Genes: none (spontaneous)

27. Phosphate reversible transport via symport (PIt2r)
   H+ [extracellular space] + Phosphate [extracellular space] <=> H+ [cytosol] + Phosphate [cytosol]
   Genes: WP_019639851.1

28. L proline reversible transport via proton symport (PROt2r)
   H+ [extracellular space] + L-Proline [extracellular space] <=> H+ [cytosol] + L-Proline [cytosol]
   Genes: WP_019637845.1

29. L-serine via sodium symport (SERt4)
   Sodium [extracellular space] + L-Serine [extracellular space] => Sodium [cytosol] + L-Serine [cytosol]
   Genes: WP_019636371.1

30. SO4t4 2 (SO4t4_2)
   2 Sodium [extracellular space] + Sulfate [extracellular space] => 2 Sodium [cytosol] + Sulfate [cytosol]
   Genes: WP_033403995.1

31. Spermidine transport out via proton antiport (SPMDt3)
   Spermidine [cytosol] + H+ [extracellular space] => H+ [cytosol] + Spermidine [extracellular space]
   Genes: WP_019640702.1

32. Thiamine transport in via proton symport (THMt2)
   H+ [extracellular space] + Thiamin [extracellular space] => H+ [cytosol] + Thiamin [cytosol]

33. L-threonine  via sodium symport (THRt4)
   Sodium [extracellular space] + L-Threonine [extracellular space] => Sodium [cytosol] + L-Threonine [cytosol]
   Genes: WP_019636371.1

34. Uridine transport in via proton symport (URIt2)
   H+ [extracellular space] + Uridine [extracellular space] => H+ [cytosol] + Uridine [cytosol]
   Genes: WP_019640709.1

Genes: WP_019637845.1, WP_019636483.1, WP_051107737.1, WP_019640709.1, WP_019636594.1, WP_019638695.1, WP_019635141.1, WP_019635849.1, WP_026342046.1, WP_019635829.1, WP_019635830.1, WP_019635831.1, WP_019635832.1, WP_019638186.1, WP_019638187.1, WP_019638191.1, WP_019639822.1, WP_019635345.1, WP_019639851.1, WP_019636371.1, WP_033403995.1, WP_019640702.1